54006.4 (emmamglass/ProbioticsAndWomensHealth): fatty acid beta-oxidation II (peroxisome)
Organism: Aedoeadaptatus ivorii
3 reactions and 6 genes.
The model file names no subsystems; reactions are grouped by the subsystem or pathway that their identifiers have in BiGG, VMH, KEGG or MetaCyc, so a group may be only a fragment of its pathway.
The model names genes by KEGG entries, such as cazo:G3A45_00360. These are probably homologs, not this organism's own genes.

1. Acyl-Coa Oxidase (rxn35693_c), EC 1.3.3.6
   Hexanoyl-CoA + O2 => H2O2 + (2E)-Hexenoyl-CoA  (cytosol)
   Genes: cazo:G3A45_00360 or boz:DBV39_08730 or gha:NCTC10459_00681 or fnu:FN1424 or dalk:DSCA_58830 or piv:NCTC13079_01051

2. Acyl-Coa Oxidase (rxn35692_c), EC 1.3.3.6
   Myristoyl-CoA + O2 => (2E)-Tetradecenoyl-CoA + H2O2  (cytosol)
   Genes: boz:DBV39_08730 or dalk:DSCA_58830

3. Acyl-Coa Oxidase (rxn35691_c), EC 1.3.3.6
   Palmitoyl-CoA + O2 => (2E)-Hexadecenoyl-CoA + H2O2  (cytosol)
   Genes: boz:DBV39_08730 or dalk:DSCA_58830

Genes: cazo:G3A45_00360, boz:DBV39_08730, gha:NCTC10459_00681, fnu:FN1424, dalk:DSCA_58830, piv:NCTC13079_01051